# Cytoskeleton organisation > microfilament network > actin polymerisation > actin capping protein heterodimer > component beta

Organism: Selaginella moellendorffii
Source: MapMan bin assignment (PLAZA 5.0)

Genes assigned to this bin (1):
- SMO141G0273

Identifier: 20.2.2.7.2
Parent bin: Cytoskeleton organisation > microfilament network > actin polymerisation > actin capping protein heterodimer
